# RNA processing > mRNA silencing > miRNA pathway > miRNA biogenesis > DCL1-HYL1 miRNA biogenesis complex > component HYL1

Organism: Chenopodium quinoa
Source: MapMan bin assignment (MapMan store resource 546)

Genes assigned to this bin (2):
- aur62018766-ra
- aur62007234-ra

Identifier: 16.5.2.1.1.2
Parent bin: RNA processing > mRNA silencing > miRNA pathway > miRNA biogenesis > DCL1-HYL1 miRNA biogenesis complex
